tetrahydrofolate biosynthesis I

Organism: Solanum tuberosum
Source: PotatoCyc_SGN Gramene table (computationally predicted pathway/genome database)

Reaction steps:
1. GTP + H2O => H+ + formate + 7,8-dihydroneopterin 3'-triphosphate (EC 3.5.4.16; GTP-CYCLOHYDRO-I-RXN)
   no enzyme is linked to this step in the database
2. 7,8-dihydroneopterin 3'-triphosphate + H2O => H+ + 7,8-dihydroneopterin 3'-phosphate + diphosphate (EC 3.6.1.67; H2NEOPTERINP3PYROPHOSPHOHYDRO-RXN)
   no enzyme is linked to this step in the database
3. 7,8-dihydroneopterin 3'-phosphate + H2O => D-erythro-7,8-dihydroneopterin + phosphate (EC 3.6.1; DIHYDRONEOPTERIN-MONO-P-DEPHOS-RXN)
   no enzyme is linked to this step in the database
4. D-erythro-7,8-dihydroneopterin => glycolaldehyde + 6-(hydroxymethyl)-7,8-dihydropterin (EC 4.1.2.25; H2NEOPTERINALDOL-RXN)
   enzyme: DIHYDRONEOPTERIN ALDOLASE, encoded by SGNU277681
5. 6-(hydroxymethyl)-7,8-dihydropterin + ATP => H+ + (7,8-dihydropterin-6-yl)methyl diphosphate + AMP (EC 2.7.6.3; H2PTERIDINEPYROPHOSPHOKIN-RXN)
   no enzyme is linked to this step in the database
6. chorismate + L-glutamine => 4-amino-4-deoxychorismate + L-glutamate (EC 2.6.1.85; PABASYN-RXN)
   no enzyme is linked to this step in the database
7. 4-amino-4-deoxychorismate => H+ + 4-aminobenzoate + pyruvate (EC 4.1.3.38; ADCLY-RXN)
   no enzyme is linked to this step in the database
8. (7,8-dihydropterin-6-yl)methyl diphosphate + 4-aminobenzoate => 7,8-dihydropteroate + diphosphate (EC 2.5.1.15; H2PTEROATESYNTH-RXN)
   enzyme: DIHYDROPTEROATE SYNTHASE, encoded by SGNU290943
   follows step 5
9. L-glutamate + 7,8-dihydropteroate + ATP => H+ + 7,8-dihydrofolate monoglutamate + phosphate + ADP (EC 6.3.2.12; DIHYDROFOLATESYNTH-RXN)
   no enzyme is linked to this step in the database
10. a 7,8-dihydrofolate + NADPH + H+ => a tetrahydrofolate + NADP+ (EC 1.5.1.3; DIHYDROFOLATEREDUCT-RXN)
   enzyme: DIHYDROFOLATE REDUCTASE, encoded by SGNU275581, SGNU273067, SGNU297064, SGNU293634
   enzyme: DIHYDROFOLATE REDUCTASE-THYMIDYLATE SYNTHASE, encoded by SGNU276085
11. a tetrahydrofolate + L-glutamate + ATP => a tetrahydrofolate + ADP + phosphate (EC 6.3.2.17; FOLYLPOLYGLUTAMATESYNTH-RXN)
   enzyme: TETRAHYDROFOLYLPOLYGLUTAMATE SYNTHASE, encoded by SGNU275541, SGNU284341
   enzyme: FOLYLPOLYGLUTAMATE SYNTHASE, encoded by SGNU284690, SGNU293015
12. 5,6,7,8-tetrahydrofolate + L-glutamate + ATP => 2 H+ + THF-L-glutamate + ADP + phosphate (EC 6.3.2.17; RXN-6102)
   enzyme: FOLYLPOLYGLUTAMATE SYNTHASE, encoded by SGNU284690, SGNU293015
   follows step 10
13. UDP-α-D-glucose + 4-aminobenzoate => p-aminobenzoate-β-D-glucopyranosyl ester + UDP (RXN-6142)
   no enzyme is linked to this step in the database
   follows step 7
14. a 5,10-methenyltetrahydrofolate + H2O <=> an N10-formyltetrahydrofolate + H+ (EC 3.5.4.9; METHENYLTHFCYCLOHYDRO-RXN)
   no enzyme is linked to this step in the database
15. an N10-formyltetrahydrofolate + ADP + phosphate <=> a tetrahydrofolate + ATP + formate (EC 6.3.4.3; FORMATETHFLIG-RXN)
   no enzyme is linked to this step in the database

Genes (11): SGNU277681, SGNU290943, SGNU275581, SGNU273067, SGNU297064, SGNU293634, SGNU276085, SGNU275541, SGNU284690, SGNU284341, SGNU293015

Identifier: PWY-3742
Pathway class: Folate Biosynthesis
Evidence in the reference record: computational

Summary (from the reference record of this pathway):
General information: Tetrahydrofolate (vitamin B9) and its derivatives, commonly termed folates, are vital cofactors for enzymes mediating one-carbon-transfer reactions [PMID 9190084] [PMID 10785666]. Folates are involved in a wide range of key metabolic functions including the biosynthesis of methionine, purines, thymidylate and panthotenate. In plants folates are also involved in photorespiration, amino acid metabolism and chloroplastic protein biosynthesis [PMID 11960743] [PMID 12644692]. The fluxes through C1 pathways mediated by folates are especially high for methylated compounds such as the secondary metabolites lignin, alkaloids and betaines and for primary metabolites such as choline, pectine and chlorophyll [PMID 11337394]. Although the biosynthetic steps in microbial folate biosynthesis essentially mirror the plant variant several differences are noteworthy. In contrast to the bacteria pathway (tetrahydrofolate biosynthesis) which predominantly takes place in the cytosol, the plant variant of tetrahydrofolate biosynthesis is split between three subcellular compartments [PMID 11960743]. Several plant enzymes involved in the tetrahydrofolate biosynthesis differ from their microbial counterparts with regard to functionality, regulation and composition [PMID 9190084] [PMID 14745019] [PMID 15500462]. Plants prefer the polyglutamylated forms of folates (compare folate polyglutamylation I, folate polyglutamylation II) since the turnover rate of those compounds is markedly increased [PMID 9190084] and meets the high demands for folates as observed in plants [PMID 11960743]. In addition the conjugated forms of folate facilitate the retention of the vitamin within the cell and its subcellular compartments [PMID 1916088]. Bacteria, fungi, and plants synthesize folates de novo, but humans are unable to synthesize folate and need a dietary supply. Lack of folate is the most serious vitamin deficiency decease for humans and results in reduced DNA synthesis and cell division rate. Folates are, to a varying degree, all unstable, due to the oxidative cleavage into pteridine and pPABA glutamate moieties which is additionally promoted by light. The high demand for folate in fundamental metabolic processes and their chemical susceptibility to oxygen and light may be part of the difficulties to prevent folate deficiency even in highly developed countries and has aroused intensive research to genetically engineer the folate biosynthetic pathway. Special information: Folates are tripartite molecules and are made up of pterin, p-aminobenzoate (pABA) and glutamate moieties. In plants the pterin moiety is formed from GTP in the cytosol, which couples to pABA (synthesized in plastids) in mitochondria followed by subsequent glutamylation and reduction steps which may take place in cytosol, mitochondria and plastids [PMID 11960743] [PMID 11752472]. The one-carbon units are either attached to the N-5 of the pterin moiety, to the N-10 of the pAPA moiety or are brigded in between those two (e.g. 5,10-methenyl or methylene-THF). Increased efforts in research to unravel the plant folate biosynthesis have recently resulted in the cloning of the missing plant enzymes - aminodeoxychorismate synthase (ADCS) [PMID 14745019], aminodeoxychorismate lyase (ADC lyase) [PMID 15500462] and dihydroneopterin aldolase (DHN aldolase) [PMID 15107504] [PMID 15165863]completing the enzymatic steps in folate biosynthesis. In the pABA branch a reaction unique to plants has been identified, which reversibly converts pABA to its glucose ester by a cytosolic glucosyltransferase. It has been shown that most of the pAPA in plants exists as glucose ester. Although the physiological function of this reaction remains to be elucidated the glucose ester was proposed to be involved in storage and transportation processes of pAPA [PMID 12668665]. The complete set of folate enzymes is only present in mitochondria. However, the recent discovery that folylpolyglutamate synthases are present in cytosol, mitochondria and plastids with each of them encoded by a different gene in Arabidopsis thaliana [PMID 11752472] points to the fact that at least parts of the pathway can be carried out independently in those compartments. Interestingly, the enzyme hydrolyzing the polyglutamylated folates (γ-glutamyl hydrolase) has been found to be an extracellular enzyme in plants [PMID 8912628]. Consequently, the transport and exact conversion of folates and their derivatives within the different cell compartments and their regulation pattern remains to be clarified before successfully attempting the endeavor to genetically engineer this pathway.
